O-Antigen repeat unit biosynthesis - Thalassoglobus polymorphus
KEGG pathway tpol00542
Organism: Thalassoglobus polymorphus (Prokaryotes > Bacteria > Planctomycetota > Thalassoglobus)
Genes are placed on KEGG's reference pathway by orthology. The organism may not use every step.
Class: Metabolism > Glycan biosynthesis and metabolism

## Genes
- Mal48_30290: WecA-like glycosyltransferase [K02851; EC 2.7.8.33, 2.7.8.35]
